# Methane metabolism - Bartonella ancashensis
KEGG pathway banc00680
Organism: Bartonella ancashensis (Prokaryotes > Bacteria > Alphaproteobacteria > Bartonella)
The steps and any description are KEGG's general ones. This genome's genes are matched to them by orthology.
Class: Metabolism > Energy metabolism

Methane is metabolized principally by methanotrophs and methanogens in the global carbon cycle. Methanotrophs consume methane as the only source of carbon, while methanogens produce methane as a metabolic byproduct. Methylotrophs, which are microorganisms that can obtain energy for growth by oxidizing one-carbon compounds, such as methanol and methane, are situated between methanotrophs and methanogens. Methanogens can obtain energy for growth by converting a limited number of substrates to methane under anaerobic conditions. Three types of methanogenic pathways are known: CO2 to methane, methanol to methane, and acetate to methane. Methanogens use 2-mercaptoethanesulfonate (CoM; coenzyme M) as the terminal methyl carrier in methanogenesis and have four enzymes for CoM biosynthesis. Coenzyme B-Coenzyme M heterodisulfide reductase (Hdr), requiring for the final reaction steps of methanogenic pathway, is divided into two types: cytoplasmic HdrABC in most methanogens and membrane-bound HdrED in Methanosarcina species. In methanotrophs and methyltrophs methane is oxidized to form formaldehyde, which is at the diverging point for further oxidation to CO2 for energy source and assimilation for biosynthesis. There are three pathways that convert formaldehyde to C2 or C3 compounds: serine pathway, ribulose monophosphate pathway, and xylulose monophosphate pathway. The first two pathways are found in prokaryotes and the third is found in yeast. As a special case of methylotrophs, various amines can be used as carbon sources in trimethylamine metabolism.

Reactions:
* Glycine => L-Serine. 5,10-Methylenetetrahydrofolate + Glycine + H2O <=> Tetrahydrofolate + L-Serine (R00945, EC 2.1.2.1). Catalysed by glycine hydroxymethyltransferase: PU02_1042.
* 2-Phospho-D-glycerate <=> Phosphoenolpyruvate. 2-Phospho-D-glycerate <=> Phosphoenolpyruvate + H2O (R00658, EC 4.2.1.11). Catalysed by enolase 1/2/3: PU02_1127.
* Oxaloacetate => (S)-Malate. (S)-Malate + NAD+ <=> Oxaloacetate + NADH + H+ (R00342, EC 1.1.1.37). Catalysed by malate dehydrogenase: PU02_0435.
* Acetate <=> Acetyl-CoA. ATP + Acetate + CoA <=> AMP + Diphosphate + Acetyl-CoA (R00235, EC 6.2.1.1). Catalysed by acetyl-CoA synthetase: PU02_0355.
* (2R)-3-Sulfolactate => 3-Sulfopyruvate. (2R)-3-Sulfolactate + NAD+ <=> 3-Sulfopyruvate + NADH + H+ (R07136, EC 1.1.1.37). Catalysed by malate dehydrogenase: PU02_0435.
* Glycerone phosphate <=> D-Fructose 1,6-bisphosphate. D-Fructose 1,6-bisphosphate <=> Glycerone phosphate + D-Glyceraldehyde 3-phosphate (R01068, EC 4.1.2.13). Catalysed by fructose-bisphosphate aldolase, class I: PU02_0321.
* D-Fructose 1,6-bisphosphate => D-Fructose 6-phosphate. D-Fructose 1,6-bisphosphate + H2O <=> D-Fructose 6-phosphate + Orthophosphate (R00762, EC 3.1.3.11). Catalysed by fructose-1,6-bisphosphatase II / sedoheptulose-1,7-bisphosphatase: PU02_0905.
* 3-Phosphonooxypyruvate => O-Phospho-L-serine. O-Phospho-L-serine + 2-Oxoglutarate <=> 3-Phosphonooxypyruvate + L-Glutamate (R04173, EC 2.6.1.52). Catalysed by phosphoserine aminotransferase: PU02_0027.
* L-Serine => 5,10-Methylenetetrahydromethanopterin. L-Serine + 5,6,7,8-Tetrahydromethanopterin <=> 5,10-Methylenetetrahydromethanopterin + Glycine + H2O (R09099, EC 2.1.2.1). Catalysed by glycine hydroxymethyltransferase: PU02_1042.
* 2-Phospho-D-glycerate <=> 3-Phospho-D-glycerate (R01518, EC 5.4.2.11). Catalysed by 2,3-bisphosphoglycerate-dependent phosphoglycerate mutase: PU02_0711.

Compounds on the reference map, across all species:
CO2; Pyruvate; Acetyl-CoA; Acetate; Oxaloacetate; Glycine; Glyoxylate; Formate; L-Serine; Formaldehyde; Phosphoenolpyruvate; L-Tyrosine; D-Fructose 6-phosphate; Tetrahydrofolate; Glycerone phosphate; D-Glyceraldehyde 3-phosphate; Methanol; 5,10-Methylenetetrahydrofolate; (S)-Malate; Hydroxypyruvate; Glycerone; 3-Phospho-D-glycerate; D-Ribulose 5-phosphate; Methylamine; Acetyl phosphate; D-Xylulose 5-phosphate; CO; D-Glycerate; 2-Oxoadipate; D-Fructose 1,6-bisphosphate; Tyramine; Dimethylamine; Trimethylamine; Sulfoacetaldehyde; 2-Phospho-D-glycerate; Methanofuran; Coenzyme F420; Formylmethanofuran; O-Phospho-L-serine; S-Formylglutathione; N-Methyl-L-glutamate; Reduced coenzyme F420; Trimethylamine N-oxide; 5,6,7,8-Tetrahydromethanopterin; 5-Formyl-5,6,7,8-tetrahydromethanopterin; Methane; 3-Phosphonooxypyruvate; Coenzyme M; 2-(Methylthio)ethanesulfonate; 5,10-Methenyltetrahydromethanopterin; L-Malyl-CoA; 5,10-Methylenetetrahydromethanopterin; 5-Methyl-5,6,7,8-tetrahydromethanopterin; Coenzyme B; 5-Amino-6-(1-D-ribitylamino)uracil; Coenzyme M 7-mercaptoheptanoylthreonine-phosphate heterodisulfide; 3-Sulfopyruvate; D-arabino-Hex-3-ulose 6-phosphate; (2R)-O-Phospho-3-sulfolactate; (2R)-3-Sulfolactate; S-(Hydroxymethyl)glutathione; (R)-(Homo)2-citrate; 2-Oxopimelate; 2-Oxosuberate; 7-Oxoheptanoic acid; 7-Mercaptoheptanoic acid; 7-Mercaptoheptanoylthreonine; (-)-threo-Iso(homo)2-citrate; (R)-(Homo)3-citrate; (-)-threo-Iso(homo)3-citrate; 5-Methyl-H4SPT; Tetrahydrosarcinapterin; Coenzyme F420-3; Coenzyme F420-1; Coenzyme F420-0; 7,8-Didemethyl-8-hydroxy-5-deazariboflavin; (2S)-Lactyl-2-diphospho-5'-guanosine; (2S)-2-Phospholactate; cis-(Homo)2-aconitate; cis-(Homo)3-aconitate; gamma-Glutamyltyramine; (5-Formylfuran-3-yl)methyl phosphate; [5-(Aminomethyl)furan-3-yl]methyl phosphate; [5-(Aminomethyl)furan-3-yl]methyl diphosphate; (4-{4-[2-(gamma-L-Glutamylamino)ethyl]phenoxymethyl}furan-2-yl)methanamine; 5-Amino-5-(4-hydroxybenzyl)-6-(D-ribitylimino)-5,6-dihydrouracil; Dehydro coenzyme F420-0; Enolpyruvoyl-2-diphospho-5'-guanosine

Related pathways:
* Glycolysis / Gluconeogenesis; Pentose phosphate pathway; Glycine, serine and threonine metabolism; Lysine biosynthesis; Glyoxylate and dicarboxylate metabolism; Other carbon fixation pathways; Riboflavin metabolism; Folate biosynthesis; Nitrogen metabolism
